Organism: Candidatus Pantoea deserta. Proteins placed by automatic annotation (unreviewed entries).

Member: gamma-glutamyltransferase (EC 2.3.2.2); glutathione gamma-glutamate hydrolase (EC 3.4.19.13). Genes: BBB56_09210 (A0A3N4NZU3)
  an N-terminal (5-L-glutamyl)-[peptide] + an alpha-amino acid = 5-L-glutamyl amino acid + an N-terminal L-alpha-aminoacyl-[peptide] [RHEA:23904]
  an S-substituted glutathione + H2O = an S-substituted L-cysteinylglycine + L-glutamate [RHEA:59468]
  glutathione + H2O = L-cysteinylglycine + L-glutamate [RHEA:28807]

Pathway: glutathione metabolism (sulfur metabolism) in Candidatus Pantoea deserta.
